Urea degradation in Mycolicibacterium doricum

Class: Nitrogen metabolism. Proteins placed by automatic annotation (unreviewed entries).

Sub-pathway: CO(2) and NH(3) from urea (urease route)
Step 1 of 1: urease (EC 3.5.1.5). Genes: ureA (AWC01_18655, A0A1X1SXB1), ureC (AWC01_18665, A0A1X1SXC9), ureB (AWC01_18660, A0A1X1SXE4), ureC (AWC01_05090, A0A1X1THL9)
  urea + 2 H2O + H(+) = hydrogencarbonate + 2 NH4(+) [RHEA:20557]
